Gluconeogenesis in Mycobacterium heckeshornense

Class: Carbohydrate biosynthesis. Proteins placed by automatic annotation (unreviewed entries).

Member: phosphoenolpyruvate carboxykinase (GTP) (EC 4.1.1.32). Genes: pckG (MHEC_46380, A0A2G8BCE5)
  oxaloacetate + GTP = phosphoenolpyruvate + GDP + CO2 [RHEA:10388]
Member: fructose-bisphosphatase (EC 3.1.3.11). Genes: glpX (MHEC_11720, A0A2G8B9B8)
  beta-D-fructose 1,6-bisphosphate + H2O = beta-D-fructose 6-phosphate + phosphate [RHEA:11064]
Member: pyruvate, water dikinase (EC 2.7.9.2). Genes: ppsA (MHEC_13060, A0A2I3EGN7)
  pyruvate + ATP + H2O = phosphoenolpyruvate + AMP + phosphate + 2 H(+) [RHEA:11364]
Member: glucose-6-phosphate isomerase (EC 5.3.1.9). Genes: pgi (MHEC_10340, A0A2G8B9V8)
  alpha-D-glucose 6-phosphate = beta-D-fructose 6-phosphate [RHEA:11816]
Member: triose-phosphate isomerase (EC 5.3.1.1). Genes: tpiA (MHEC_29330, A0A2G8B326)
  D-glyceraldehyde 3-phosphate = dihydroxyacetone phosphate [RHEA:18585]
